Protein translocation > nucleus > nucleocytoplasmic transport > cargo receptor activities > import karyopherin (IMB5)
Asparagus officinalis, MapMan bin assignment (PLAZA 5.0)

Identifier: 23.5.1.2.6
Parent bin: Protein translocation > nucleus > nucleocytoplasmic transport > cargo receptor activities

Genes assigned to this bin (1):
- evm.TU.AsparagusV1_05.2284.V1.1
